Pathway: Viral life cycle - HIV-1 - Odocoileus virginianus (white-tailed deer)
KEGG pathway ovr03250
Organism: Odocoileus virginianus (white-tailed deer) (Eukaryotes > Animals > Mammals > Artiodactyla)
The steps and any description are KEGG's general ones. This genome's genes are matched to them by orthology.
Class: Genetic Information Processing > Information processing in viruses

[Interactions and regulation (reference wiring, genes placed by orthology)]
HGS binds TSG101.
TNPO3 binds CPSF6/CPSF7.
CPSF6/CPSF7 binds TNPO3.
AFF4 binds CDK9, CCNT2/CCNT1, ELL3/ELL/ELL2 and MLLT3/MLLT1.
CDK9 phosphorylates NELFA/NELFB/NELFCD and SUPT4H1/SUPT5H.

[Genes]
FURIN (110145461): furin [K01349; EC 3.4.21.75]
CDK9 (110125706): cyclin-dependent kinase 9 [K02211; EC 2.7.11.22, 2.7.11.23]
110152398: C-C chemokine receptor type 5 [K04180]
CXCR4 (110132695): (RefSeq) C-X-C chemokine receptor type 4 [K04189]
EP300 (110126974): E1A/CREB-binding protein [K04498; EC 2.3.1.48]
CREBBP (110151854): E1A/CREB-binding protein [K04498; EC 2.3.1.48]
KAT2A (110133804): histone acetyltransferase [K06062; EC 2.3.1.48]
KAT2B (110144078): histone acetyltransferase [K06062; EC 2.3.1.48]
CD4 (110128124): (RefSeq) T-cell surface glycoprotein CD4 isoform X1 [K06454]
110129353: bone marrow stromal antigen 2 [K06731]
139029637: bone marrow stromal antigen 2-like [K06731]
PIN1 (110147036): peptidyl-prolyl cis-trans isomerase NIMA-interacting 1 [K09578; EC 5.2.1.8]
MAP1A (110129829): microtubule-associated protein 1 [K10429]
MAP1S (110140404): microtubule-associated protein 1 [K10429]
MAP1B (110152090): microtubule-associated protein 1 [K10429]
SMARCB1 (110146506): SWI/SNF-related matrix-associated actin-dependent regulator of chromatin subfamily B member 1 [K11648]
110142965: E3 SUMO-protein ligase RanBP2 [K12172; EC 2.3.2.-]
HGS (110145879): hepatocyte growth factor-regulated tyrosine kinase substrate [K12182]
TSG101 (110146735): ESCRT-I complex subunit TSG101 [K12183]
CHMP6 (110126204): charged multivesicular body protein 6 [K12195]
VPS4A (110129645): vacuolar protein-sorting-associated protein 4 [K12196]
VPS4B (110145362): vacuolar protein-sorting-associated protein 4 [K12196]
PDCD6IP (110147384): programmed cell death 6-interacting protein [K12200]
XPO1 (110136133): exportin-1 [K14290]
NUP153 (110137387): nuclear pore complex protein Nup153 [K14296]
CPSF6 (110134337): cleavage and polyadenylation specificity factor subunit 6/7 [K14398]
CPSF7 (110153021): cleavage and polyadenylation specificity factor subunit 6/7 [K14398]
MX2 (110141075): interferon-induced GTP-binding protein Mx [K14754]
MX1 (110146875): interferon-induced GTP-binding protein Mx [K14754]
SUPT4H1 (110122629): transcription elongation factor SPT4 [K15171]
SUPT5H (110134519): transcription elongation factor SPT5 [K15172]
NELFA (110151540): negative elongation factor A [K15179]
NELFB (110134186): negative elongation factor B [K15180]
NELFCD (110145031): negative elongation factor C/D [K15181]
ELL3 (110129838): RNA polymerase II elongation factor ELL [K15183]
ELL (110131661): RNA polymerase II elongation factor ELL [K15183]
ELL2 (110134850): RNA polymerase II elongation factor ELL [K15183]
AFF4 (110139608): AF4/FMR2 family member 4 [K15185]
MLLT3 (110135217): YEATS domain-containing protein 1/3 [K15187]
MLLT1 (110152980): YEATS domain-containing protein 1/3 [K15187]
CCNT2 (110128454): cyclin T [K15188]
CCNT1 (110133183): cyclin T [K15188]
TNPO3 (110125553): transportin-3 [K15436]
BICD2 (110130865): protein bicaudal D [K18739]
BICD1 (110148547): protein bicaudal D [K18739]
110129975: DNA dC->dU-editing enzyme APOBEC-3A-like isoform X3 [K18750; EC 3.5.4.-]
SAMHD1 (110136397): deoxynucleoside triphosphate triphosphohydrolase SAMHD1 [K22544; EC 3.1.5.-]
PSIP1 (110143091): PC4 and SFRS1-interacting protein [K25057]
SERINC5 (110122488): serine incorporator 5 [K25655]
MDFIC (110134551): MyoD family inhibitor domain-containing protein [K27688]
